Path2Models BMID000000140213: Xylene degradation
Organism: Brucella pinnipedialis (strain NCTC 12890 / BCCN 94-73 / B2/94)
5 reactions and 11 genes.
The model assigns no subsystems; reactions are grouped by the KEGG pathway of their KEGG reaction, so a group may be only a fragment of its pathway. Arrows are two-way because the pipeline did not curate directions.

1. acetaldehyde:NAD+ oxidoreductase (CoA-acetylating), EC 1.2.1.10
   H(+) + NADH(2-) + acetyl-CoA(4-) ⇌ CoA + acetaldehyde + NAD(+)  (intracellular)
   Genes: MetaCyc_GJF0_2811_MONOMER or MetaCyc_GJF0_2969_MONOMER or MetaCyc_GJF0_3204_MONOMER or MetaCyc_GJF0_3355_MONOMER or MetaCyc_GJF0_3373_MONOMER or MetaCyc_GJF0_3456_MONOMER or MetaCyc_GJF0_3472_MONOMER or MetaCyc_GJF0_204_MONOMER or MetaCyc_GJF0_211_MONOMER or MetaCyc_GJF0_400_MONOMER

2. R05297, EC 4.2.1.132, 4.2.1.80
   2-Hydroxy-cis-hex-2,4-dienoate + H2O ⇌ 4-hydroxy-2-oxohexanoate  (intracellular)

3. R05298, EC 4.1.3.-, 4.1.3.39
   pyruvate + propanal ⇌ 4-hydroxy-2-oxohexanoate  (intracellular)

4. 3-Methylcatechol:oxygen 2,3-oxidoreductase(decyclizing), EC 1.13.11.-, 1.13.11.2
   H(+) + 2-Hydroxy-6-keto-2,4-heptadienoate ⇌ 3-methylcatechol + dioxygen  (intracellular)
   Genes: MetaCyc_GJF0_3461_MONOMER

5. 4-Methylcatechol:oxygen 2,3-oxidoreductase(decyclizing), EC 1.13.11.2
   H(+) + 2-Hydroxy-5-methyl-cis,cis-muconic semialdehyde ⇌ dioxygen + 4-methylcatechol  (intracellular)
   Genes: MetaCyc_GJF0_3461_MONOMER

Genes: MetaCyc_GJF0_2811_MONOMER, MetaCyc_GJF0_2969_MONOMER, MetaCyc_GJF0_3204_MONOMER, MetaCyc_GJF0_3355_MONOMER, MetaCyc_GJF0_3373_MONOMER, MetaCyc_GJF0_3456_MONOMER, MetaCyc_GJF0_3472_MONOMER, MetaCyc_GJF0_204_MONOMER, MetaCyc_GJF0_211_MONOMER, MetaCyc_GJF0_400_MONOMER, MetaCyc_GJF0_3461_MONOMER